Asparagine biosynthesis in Micromonospora aurantiaca ATCC 27029

Genome GCF_000145235.1 (Actinomycetota); 1 of 2 orthologous groups present.

- AsnB, Asparagine synthetase B (glutamine-hydrolyzing) (COG0367; EC 6.3.5.4): MICAU_RS04610 (WP_013284126.1, 596 aa), MICAU_RS09245 (WP_275896029.1, 634 aa), MICAU_RS13440 (WP_013285858.1, 594 aa), MICAU_RS17035 (WP_013286573.1, 536 aa), MICAU_RS21195 (WP_036311876.1, 653 aa)
Not found in this genome: AsnA (COG2502)
